CDP-diacylglycerol biosynthesis in Mycolicibacterium tusciae

Class: Phospholipid metabolism. Proteins placed by automatic annotation (unreviewed entries).

Sub-pathway: CDP-diacylglycerol from sn-glycerol 3-phosphate
Step 3 of 3: phosphatidate cytidylyltransferase (EC 2.7.7.41). Genes: BST47_28905 (A0A1X0JF88)
  a 1,2-diacyl-sn-glycero-3-phosphate + CTP + H(+) = a CDP-1,2-diacyl-sn-glycerol + diphosphate [RHEA:16229]
